# Phenylalanine, tyrosine and tryptophan biosynthesis - Thiomicrospira sp. S5
KEGG pathway thio00400
Organism: Thiomicrospira sp. S5 (Prokaryotes > Bacteria > other Gammaproteobacteria > Thiomicrospira)
Projected from a reference pathway through KEGG orthologs, so not all of it need apply to this organism.
Class: Metabolism > Amino acid metabolism

Shikimate pathway, phosphoenolpyruvate + erythrose-4P => chorismate (module M00022, complete in this genome):
Step 1: Phosphoenolpyruvate + D-Erythrose 4-phosphate => 2-Dehydro-3-deoxy-D-arabino-heptonate 7-phosphate. Phosphoenolpyruvate + D-Erythrose 4-phosphate + H2O <=> 2-Dehydro-3-deoxy-D-arabino-heptonate 7-phosphate + Orthophosphate (R01826, EC 2.5.1.54). Catalysed by 3-deoxy-7-phosphoheptulonate synthase: AYJ59_06355.
Step 2: 2-Dehydro-3-deoxy-D-arabino-heptonate 7-phosphate => 3-Dehydroquinate. 2-Dehydro-3-deoxy-D-arabino-heptonate 7-phosphate <=> 3-Dehydroquinate + Orthophosphate (R03083, EC 4.2.3.4). Catalysed by 3-dehydroquinate synthase: AYJ59_01160.
Step 3: 3-Dehydroquinate <=> 3-Dehydroshikimate. 3-Dehydroquinate <=> 3-Dehydroshikimate + H2O (R03084, EC 4.2.1.10). Catalysed by 3-dehydroquinate dehydratase II: AYJ59_10975.
Step 4: 3-Dehydroshikimate <=> Shikimate. Shikimate + NADP+ <=> 3-Dehydroshikimate + NADPH + H+ (R02413, EC 1.1.1.25). Catalysed by shikimate dehydrogenase: aroE (AYJ59_12560).
Step 5: Shikimate => Shikimate 3-phosphate. ATP + Shikimate <=> ADP + Shikimate 3-phosphate (R02412, EC 2.7.1.71). Catalysed by shikimate kinase: aroK (AYJ59_01155).
Step 6: Shikimate 3-phosphate <=> 5-O-(1-Carboxyvinyl)-3-phosphoshikimate. Phosphoenolpyruvate + Shikimate 3-phosphate <=> Orthophosphate + 5-O-(1-Carboxyvinyl)-3-phosphoshikimate (R03460, EC 2.5.1.19). Catalysed by 3-phosphoshikimate 1-carboxyvinyltransferase: AYJ59_07300.
Step 7: 5-O-(1-Carboxyvinyl)-3-phosphoshikimate => Chorismate. 5-O-(1-Carboxyvinyl)-3-phosphoshikimate <=> Chorismate + Orthophosphate (R01714, EC 4.2.3.5). Catalysed by chorismate synthase: AYJ59_05635.

Tryptophan biosynthesis, chorismate => tryptophan (module M00023, complete in this genome):
Step 1: Chorismate => Anthranilate. Chorismate + Ammonia <=> Anthranilate + Pyruvate + H2O (R00985, EC 4.1.3.27). Catalysed by anthranilate synthase component I: AYJ59_11865; anthranilate synthase component II: AYJ59_11860. Alternatively: Chorismate + L-Glutamine <=> Anthranilate + Pyruvate + L-Glutamate (R00986, EC 4.1.3.27). Catalysed by anthranilate synthase component I: AYJ59_11865; anthranilate synthase component II: AYJ59_11860.
Step 2: Anthranilate <=> N-(5-Phospho-D-ribosyl)anthranilate. N-(5-Phospho-D-ribosyl)anthranilate + Diphosphate <=> Anthranilate + 5-Phospho-alpha-D-ribose 1-diphosphate (R01073, EC 2.4.2.18). Catalysed by anthranilate phosphoribosyltransferase: trpD (AYJ59_11855).
Step 3: N-(5-Phospho-D-ribosyl)anthranilate <=> 1-(2-Carboxyphenylamino)-1-deoxy-D-ribulose 5-phosphate (R03509, EC 5.3.1.24). Catalysed by phosphoribosylanthranilate isomerase: AYJ59_09240.
Step 4: 1-(2-Carboxyphenylamino)-1-deoxy-D-ribulose 5-phosphate <=> Indoleglycerol phosphate. 1-(2-Carboxyphenylamino)-1-deoxy-D-ribulose 5-phosphate <=> Indoleglycerol phosphate + CO2 + H2O (R03508, EC 4.1.1.48). Catalysed by indole-3-glycerol phosphate synthase: trpC (AYJ59_11850).
Step 5: Indoleglycerol phosphate <=> L-Tryptophan. L-Serine + Indoleglycerol phosphate <=> L-Tryptophan + D-Glyceraldehyde 3-phosphate + H2O (R02722, EC 4.2.1.20). Catalysed by tryptophan synthase alpha chain: AYJ59_09230; tryptophan synthase beta chain: AYJ59_02105, AYJ59_09235.

Tyrosine biosynthesis, chorismate => HPP => tyrosine (module M00025, partly present):
Step 1: Chorismate <=> Prephenate (R01715, EC 5.4.99.5). Catalysed by chorismate mutase / prephenate dehydratase: AYJ59_07315.
Step 2: Prephenate <=> 3-(4-Hydroxyphenyl)pyruvate. Prephenate + NAD+ <=> 3-(4-Hydroxyphenyl)pyruvate + CO2 + NADH + H+ (R01728, EC 1.3.1.12). Catalysed by prephenate dehydrogenase: AYJ59_07305.
Step 3: 3-(4-Hydroxyphenyl)pyruvate <=> L-Tyrosine. L-Tyrosine + 2-Oxoglutarate <=> 3-(4-Hydroxyphenyl)pyruvate + L-Glutamate (R00734, EC 2.6.1.1, 2.6.1.9). Catalysed by aspartate aminotransferase: AYJ59_04525; histidinol-phosphate aminotransferase: AYJ59_07310, AYJ59_10200.

Further reactions:
* Prephenate => Phenylpyruvate. Prephenate <=> Phenylpyruvate + H2O + CO2 (R01373, EC 4.2.1.51). Catalysed by chorismate mutase / prephenate dehydratase: AYJ59_07315.
* Phenylpyruvate <=> L-Phenylalanine. L-Phenylalanine + 2-Oxoglutarate <=> Phenylpyruvate + L-Glutamate (R00694, EC 2.6.1.1, 2.6.1.9). Catalysed by aspartate aminotransferase: AYJ59_04525; histidinol-phosphate aminotransferase: AYJ59_07310, AYJ59_10200.
* L-Arogenate => L-Phenylalanine. L-Arogenate <=> L-Phenylalanine + H2O + CO2 (R00691, EC 4.2.1.51). Catalysed by chorismate mutase / prephenate dehydratase: AYJ59_07315.
* Indoleglycerol phosphate <=> Indole. Indoleglycerol phosphate <=> Indole + D-Glyceraldehyde 3-phosphate (R02340, EC 4.2.1.20). Catalysed by tryptophan synthase alpha chain: AYJ59_09230; tryptophan synthase beta chain: AYJ59_02105, AYJ59_09235.
* Indole => L-Tryptophan. L-Serine + Indole <=> L-Tryptophan + H2O (R00674, EC 4.2.1.20). Catalysed by tryptophan synthase alpha chain: AYJ59_09230; tryptophan synthase beta chain: AYJ59_02105, AYJ59_09235.

Compounds on the reference map, across all species:
Phosphoenolpyruvate; L-Tryptophan; L-Phenylalanine; L-Tyrosine; Anthranilate; 5-Phospho-alpha-D-ribose 1-diphosphate; Phenylpyruvate; 3,4-Dihydroxybenzoate; Chorismate; Prephenate; D-Erythrose 4-phosphate; Quinate; D-Fructose 1,6-bisphosphate; L-Aspartate 4-semialdehyde; Indole; Shikimate; 3-Hydroxybenzoate; L-Arogenate; 3-Dehydroquinate; D-Fructose 1-phosphate; 3-(4-Hydroxyphenyl)pyruvate; 5-O-(1-Carboxyvinyl)-3-phosphoshikimate; 1-(2-Carboxyphenylamino)-1-deoxy-D-ribulose 5-phosphate; 3-Dehydroshikimate; Shikimate 3-phosphate; Indoleglycerol phosphate; N-(5-Phospho-D-ribosyl)anthranilate; 2-Dehydro-3-deoxy-D-arabino-heptonate 7-phosphate; 6-Deoxy-5-ketofructose 1-phosphate; 2-Amino-3,7-dideoxy-D-threo-hept-6-ulosonic acid; L-Homophenylalanine; 2-Oxo-4-phenylbutyric acid; 2-Benzylmalic acid; 3-Benzylmalic acid; (4R,5R)-4,5-Dihydroxycyclohexa-1(6),2-diene-1-carboxylate

Modules complete in this genome:
* Shikimate pathway, phosphoenolpyruvate + erythrose-4P => chorismate (M00022)
* Tryptophan biosynthesis, chorismate => tryptophan (M00023)

Related pathways:
* Glycolysis / Gluconeogenesis; Pentose phosphate pathway; Ubiquinone and other terpenoid-quinone biosynthesis; Tyrosine metabolism; Phenylalanine metabolism; Carbon fixation by Calvin cycle; Folate biosynthesis
